Organism: Gulosibacter chungangensis. Proteins placed by automatic annotation (unreviewed entries).

Other members. Genes: efp (F8O05_04590, A0A7J5BD00)

Pathway: polypeptide chain elongation (protein biosynthesis) in Gulosibacter chungangensis.
